1926283.3 (emmamglass/ProbioticsAndWomensHealth): Sulfur metabolism
Organism: Lachnoclostridium edouardi
5 reactions and 9 genes.
The model file names no subsystems; reactions are grouped by the subsystem or pathway that their identifiers have in BiGG, VMH, KEGG or MetaCyc, so a group may be only a fragment of its pathway.
Gene identifiers with a prefix, such as rix:RO1_20280, appear to be sequence matches in KEGG and can belong to other species.

- HCN + H2S2O3 <-> Thiocyanate + H+ + Sulfite in the cytosol. thiosulfate:cyanide sulfurtranserase (EC 2.8.1.1), encoded by rix:RO1_20280.
- Sulfite + 6 H+ + 6 Reducedferredoxin <-> H2S + 3 H2O + 6 Oxidizedferredoxin in the cytosol. Sulfite Reductase (Ferredoxin) (EC 1.8.7.1), encoded by cso:CLS_16400.
- Alkanesulfonate + O2 + FMNH2 <-> H2O + FMN + Sulfite + RCHO in the cytosol. alkanesulfonate, reduced-FMN:oxygen oxidoreductase (EC 1.14.14.5), encoded by pam:PANA_1376 or aua:M673_19085 or ssp:SSP0226 or ava:Ava_2443.
- H2O + 3-phosphoadenylylsulfate -> Phosphate + APS in the cytosol. 3'-Phospho-5'-Adenylyl Sulfate 3'-Phosphohydrolase (EC 3.1.3.7), encoded by cow:Calow_0870 or cso:CLS_08690 or emi:Emin_0675.
- 5 H2O + 8 Cytochrome c3+ + H2S2O3 <-> 2 Sulfate + 11 H+ + 8 Cytochrome c2+ in the cytosol. rxn40040_c, no gene assigned.